YL32 (AGStecher/OMM12-Resource): L-lysine biosynthesis II
Organism: Enterocloster clostridioformis
8 reactions and 8 genes.

reaction | equation | compartment | EC | gene rule | PMID
ATP:L-aspartate 4-phosphotransferase | ATP + L-Aspartate ⇌ ADP + 4-Phospho-L-aspartate | cytosol | 2.7.2.4 | QQQ98838_1 | -
L-Aspartate-4-semialdehyde:NADP+ oxidoreductase (phosphorylating) | Phosphate + NADP + L-Aspartate4-semialdehyde ⇌ H+ + NADPH + 4-Phospho-L-aspartate | cytosol | 1.2.1.11 | QQR00516_1 | -
L-Aspartate-4-semialdehyde hydro-lyase (adding pyruvate and cyclizing) | Pyruvate + L-Aspartate4-semialdehyde → H2O + H+ + (2S,4S)-4-Hydroxy-2,3,4,5-tetrahydrodipicolinate | cytosol | 4.3.3.7, 4.2.1.52 | QQQ99541_1 or QQR00278_1 or QQR00961_1 | -
2,3,4,5-Tetrahydrodipicolinate:NAD+ oxidoreductase | H+ + NADH + (2S,4S)-4-Hydroxy-2,3,4,5-tetrahydrodipicolinate → H2O + NAD + tetrahydrodipicolinate | cytosol | 1.17.1.8, 1.3.1.26 | QQR00960_1 | -
2,3,4,5-Tetrahydrodipicolinate:NADP+ oxidoreductase | H+ + NADPH + (2S,4S)-4-Hydroxy-2,3,4,5-tetrahydrodipicolinate → H2O + NADP + tetrahydrodipicolinate | cytosol | 1.17.1.8, 1.3.1.26 | QQR00960_1 | -
N6-Acetyl-LL-2,6-diaminoheptanedioate amidohydrolase | H2O + N-acetyl-LL-2,6-diaminopimelate → Acetate + LL-2,6-Diaminopimelate | cytosol | 3.5.1.47, 3.1.1.62 | QQR02642_1 | -
LL-2,6-Diaminoheptanedioate 2-epimerase | LL-2,6-Diaminopimelate ⇌ meso-2,6-Diaminopimelate | cytosol | 5.1.1.7 | QQR02337_1 | -
meso-2,6-diaminoheptanedioate carboxy-lyase (L-lysine-forming) | H+ + meso-2,6-Diaminopimelate → CO2 + L-Lysine | cytosol | 4.1.1.20 | - | -

Genes: QQQ98838_1, QQR00516_1, QQQ99541_1, QQR00278_1, QQR00961_1, QQR02642_1, QQR02337_1, QQR00960_1